One subsystem of Path2Models BMID000000141383, a genome-scale metabolic model of Chlamydophila abortus (strain S26/3): 6 reactions and 5 genes.
The model assigns no subsystems; reactions are grouped by the KEGG pathway of their KEGG reaction, so a group may be only a fragment of its pathway. Arrows are two-way because the pipeline did not curate directions.

reaction | equation | compartment | EC | gene rule | PMID
UDP-N-acetylmuramoyl-L-alanine:D-glutamate ligase(ADP-forming) | H(+) + ADP + phosphate + UDP-N-acetylmuramoyl-L-alanyl-D-glutamate(4-) ⇌ UDP-N-acetylmuramoyl-L-alaninate(3-) + ATP + D-glutamate | intracellular | 6.3.2.9 | CAB833 or MetaCyc_GJB0_851_MONOMER | -
glutamate racemase | L-glutamate ⇌ D-glutamate | intracellular | 5.1.1.3 | - | -
UDP-N-acetylmuramate:L-alanine ligase (ADP-forming) | H(+) + UDP-N-acetylmuramoyl-L-alaninate(3-) + ADP + phosphate ⇌ ATP + L-alanine zwitterion + UDP-N-acetyl-alpha-D-muramate | intracellular | 6.3.2.8 | CAB829 or MetaCyc_GJB0_847_MONOMER | -
L-Glutamine amidohydrolase | H2O + L-glutamine zwitterion ⇌ NH4(+) + L-glutamate | intracellular | 1.4.1.13, 1.4.7.1, 3.5.1.2, 3.5.1.38, 4.3.3.6, 6.3.5.4, 6.3.5.5 | - | -
L-glutamate:NAD+ oxidoreductase (deaminating) | H2O + NAD(+) + L-glutamate ⇌ H(+) + NADH(2-) + NH4(+) + 2-oxoglutarate | intracellular | 1.4.1.2, 1.4.1.3, 1.4.1.4 | CAB005 | -
L-Glutamate:NADP+ oxidoreductase (deaminating) | H2O + NADP(+) + L-glutamate ⇌ H(+) + NH4(+) + 2-oxoglutarate + NADPH | intracellular | 1.4.1.13, 1.4.1.2, 1.4.1.3, 1.4.1.4 | CAB005 | -

Genes: CAB829, MetaCyc_GJB0_847_MONOMER, CAB833, MetaCyc_GJB0_851_MONOMER, CAB005

Subsystem: D-Glutamine and D-glutamate metabolism